Organism: Phreatobacter stygius. Proteins placed by automatic annotation (unreviewed entries).

Sub-pathway: biuret from cyanurate
Step 1 of 1: cyanuric acid amidohydrolase (EC 3.5.2.15). Genes: E8M01_10955 (A0A4D7AZA2)
  cyanurate + H2O = 1-carboxybiuret + H(+) [RHEA:70363]

Pathway: atrazine degradation (xenobiotic degradation) in Phreatobacter stygius.
